L-asparagine biosynthesis in Macaca fascicularis

Class: Amino-acid biosynthesis. Proteins placed by automatic annotation (unreviewed entries).

Sub-pathway: L-asparagine from L-aspartate (L-Gln route)
Step 1 of 1: asparagine synthase (glutamine-hydrolyzing) (EC 6.3.5.4). Genes: ENSMFAG00000041092.2 (G7P1A9), I7GJR1
  L-aspartate + L-glutamine + ATP + H2O = L-asparagine + L-glutamate + AMP + diphosphate + H(+) [RHEA:12228]

Not placed at a step:
Other members. Genes: I7GA09
